Transport, extracellular in Staphylococcus aureus subsp aureus MSHR1132 (part 2 of 2)
Subsystem of AGORA2 Staphylococcus aureus subsp aureus MSHR1132, a genome-scale metabolic model of Staphylococcus aureus subsp aureus MSHR1132, version 2.01. It holds 178 reactions and 157 genes.

85. Glycyl-L-proline transport via ABC system
   ATP [cytosol] + Glycylproline [extracellular space] + H2O [cytosol] => ADP [cytosol] + Glycylproline [cytosol] + H+ [cytosol] + phosphate [cytosol]
   Genes: (SAMSHR1132_RS04390 or SAMSHR1132_RS04410) or (opp4C or opp3C) or (SAMSHR1132_RS04385 or SAMSHR1132_RS04405) or cntA or (nikA or SAMSHR1132_RS04395 or opp4A)

86. Glycyl-L-tyrosine transport via ABC system
   ATP [cytosol] + Glycyl-L-tyrosine [extracellular space] + H2O [cytosol] => ADP [cytosol] + Glycyl-L-tyrosine [cytosol] + H+ [cytosol] + phosphate [cytosol]
   Genes: (SAMSHR1132_RS04390 or SAMSHR1132_RS04410) or (opp3C or opp4C) or (SAMSHR1132_RS04385 or SAMSHR1132_RS04405) or cntA or (opp4A or SAMSHR1132_RS04395 or nikA)

87. Glycine Reversible Transport via Proton Symport
   Glycine [extracellular space] + H+ [extracellular space] <=> Glycine [cytosol] + H+ [cytosol]
   Genes: 985002.3.1557_7.peg or 985002.3.2275_7.peg or 985002.3.237_7.peg

88. H2O Transport via Diffusion
   H2O [extracellular space] <=> H2O [cytosol]

89. Heme transport via ABC system, EC 3.6.3.41
   ATP [cytosol] + H2O [cytosol] + Protoheme [extracellular space] => ADP [cytosol] + H+ [cytosol] + Protoheme [cytosol] + phosphate [cytosol]
   Genes: SAMSHR1132_RS10710 and (sirA or SAMSHR1132_RS04645 or SAMSHR1132_RS10715) and SAMSHR1132_RS10705

90. Mercury (Hg+2) ABC transporter
   ATP [cytosol] + H2O [cytosol] + Hg2+ [cytosol] => ADP [cytosol] + H+ [cytosol] + Hg2+ [extracellular space] + phosphate [cytosol]
   Genes: SAMSHR1132_RS12615

91. Transport of L-Histidine by Y+ Transporter
   L-histidine [cytosol] <=> L-histidine [extracellular space]
   Genes: 985002.3.2151_16.peg

92. Hydroxymethylpyrimidine transport via ABC
   4-Amino-5-hydroxymethyl-2-methylpyrimidine [extracellular space] + ATP [cytosol] + H2O [cytosol] => 4-Amino-5-hydroxymethyl-2-methylpyrimidine [cytosol] + ADP [cytosol] + H+ [cytosol] + phosphate [cytosol]
   Genes: 985002.3.930_28.peg or 985002.3.931_29.peg or 985002.3.932_26.peg

93. L-isoleucine reversible transport via proton symport
   H+ [extracellular space] + L-isoleucine [extracellular space] <=> H+ [cytosol] + L-isoleucine [cytosol]
   Genes: brnQ1 or brnQ3 or brnQ2

94. Transport of L-Isoleucine  via Sodium Symport
   L-isoleucine [extracellular space] + Sodium [extracellular space] => L-isoleucine [cytosol] + Sodium [cytosol]
   Genes: 985002.3.1258_27.peg or 985002.3.164_27.peg or 985002.3.283_27.peg

95. Inosine Transport in via Proton Symport, Reversible
   H+ [extracellular space] + Inosine [extracellular space] <=> H+ [cytosol] + Inosine [cytosol]
   Genes: SAMSHR1132_RS02490

96. Lactose transport via PEP:Pyr PTS, EC 2.8.3.1
   Lactose [extracellular space] + Phosphoenolpyruvate [cytosol] => Lactose 6-phosphate [cytosol] + Pyruvate [cytosol]
   Genes: SAMSHR1132_RS10780 or SAMSHR1132_RS10785 or SAMSHR1132_RS10780

97. L-leucine reversible transport via proton symport
   H+ [extracellular space] + L-leucine [extracellular space] <=> H+ [cytosol] + L-leucine [cytosol]
   Genes: brnQ1 or brnQ3 or brnQ2

98. Transport of L-Leucine via Sodium Symport
   L-leucine [extracellular space] + Sodium [extracellular space] => L-leucine [cytosol] + Sodium [cytosol]
   Genes: 985002.3.1258_27.peg or 985002.3.164_27.peg or 985002.3.283_27.peg

99. L-lysine transport out via proton antiport (cytoplasm to extracellular)
   H+ [extracellular space] + L-lysine [cytosol] => H+ [cytosol] + L-lysine [extracellular space]
   Genes: SAMSHR1132_RS03940

100. L-Lactate Reversible Transport via Proton Symport
   H+ [extracellular space] + L-lactate [extracellular space] <=> H+ [cytosol] + L-lactate [cytosol]
   Genes: SAMSHR1132_RS11665 or SAMSHR1132_RS00440

101. na1[c]/malate symporter
   L-malate [extracellular space] + Sodium [extracellular space] <=> L-malate [cytosol] + Sodium [cytosol]
   Genes: SAMSHR1132_RS13360

102. L-malate reversible transport via proton symport
   H+ [extracellular space] + L-malate [extracellular space] <=> H+ [cytosol] + L-malate [cytosol]
   Genes: SAMSHR1132_RS13360

103. maltohexaose transport via ABC system
   ATP [cytosol] + H2O [cytosol] + Maltohexaose [extracellular space] => ADP [cytosol] + H+ [cytosol] + Maltohexaose [cytosol] + phosphate [cytosol]
   Genes: SAMSHR1132_RS00925 or SAMSHR1132_RS00930 or SAMSHR1132_RS00915 or SAMSHR1132_RS00920

104. Maltotriose transport via ABC system, EC 3.6.3
   ATP [cytosol] + H2O [cytosol] + maltotriose [extracellular space] => ADP [cytosol] + H+ [cytosol] + maltotriose [cytosol] + phosphate [cytosol]
   Genes: SAMSHR1132_RS00930 and SAMSHR1132_RS00915 and SAMSHR1132_RS00920 and SAMSHR1132_RS00925

105. maltose transport via ABC system, EC 3.6.3.19
   ATP [cytosol] + H2O [cytosol] + Maltose [extracellular space] => ADP [cytosol] + H+ [cytosol] + Maltose [cytosol] + phosphate [cytosol]
   Genes: SAMSHR1132_RS00915 or SAMSHR1132_RS00915 or (SAMSHR1132_RS00930 and SAMSHR1132_RS00920 and SAMSHR1132_RS00925)

106. maltose transport via PEP:Pyr PTS
   Maltose [extracellular space] + Phosphoenolpyruvate [cytosol] => Maltose 6-phosphate [cytosol] + Pyruvate [cytosol]
   Genes: unknown gene and SAMSHR1132_RS01080 and ptsP and SAMSHR1132_RS01080

107. Mannose-6-phosphate transport via phosphate antiport
   D-Mannose 6-phosphate [extracellular space] + 2 phosphate [cytosol] => D-Mannose 6-phosphate [cytosol] + 2 phosphate [extracellular space]
   Genes: uhpT

108. mannose transport via ABC transporter
   ATP [cytosol] + H2O [cytosol] + D-Mannose [extracellular space] => ADP [cytosol] + H+ [cytosol] + D-Mannose [cytosol] + phosphate [cytosol]

109. D-mannose transport via PEP:Pyr PTS
   D-Mannose [extracellular space] + Phosphoenolpyruvate [cytosol] => D-Mannose 6-phosphate [cytosol] + Pyruvate [cytosol]
   Genes: unknown gene and ptsP and SAMSHR1132_RS13070 and SAMSHR1132_RS13070 and SAMSHR1132_RS13070

110. L-methionyl-L-alanine transport via ABC system
   ATP [cytosol] + H2O [cytosol] + L-methionyl-L-alanine [extracellular space] => ADP [cytosol] + H+ [cytosol] + L-methionyl-L-alanine [cytosol] + phosphate [cytosol]
   Genes: (SAMSHR1132_RS04410 or SAMSHR1132_RS04390) or (opp4C or opp3C) or (SAMSHR1132_RS04385 or SAMSHR1132_RS04405) or cntA or (opp4A or SAMSHR1132_RS04395 or nikA)

111. D-methionine transport via ABC system
   ATP [cytosol] + H2O [cytosol] + D-Methionine [extracellular space] => ADP [cytosol] + H+ [cytosol] + D-Methionine [cytosol] + phosphate [cytosol]
   Genes: unknown gene and (SAMSHR1132_RS02105 or SAMSHR1132_RS04000) and (SAMSHR1132_RS04005 or gmpC)

112. L-methionine S-oxide transport via ABC system
   ATP [cytosol] + H2O [cytosol] + L-Methionine Sulfoxide [extracellular space] => ADP [cytosol] + H+ [cytosol] + L-Methionine Sulfoxide [cytosol] + phosphate [cytosol]
   Genes: unknown gene and (SAMSHR1132_RS04000 or SAMSHR1132_RS02105) and (SAMSHR1132_RS04005 or gmpC)

113. L-methionine R-oxide transport via ABC system
   ATP [cytosol] + H2O [cytosol] + L-methionine-R-sulfoxide [extracellular space] => ADP [cytosol] + H+ [cytosol] + L-methionine-R-sulfoxide [cytosol] + phosphate [cytosol]
   Genes: (gmpC or SAMSHR1132_RS04005) and unknown gene and (SAMSHR1132_RS02105 or SAMSHR1132_RS04000)

114. L-methionine transport via ABC system
   ATP [cytosol] + H2O [cytosol] + L-methionine [extracellular space] => ADP [cytosol] + H+ [cytosol] + L-methionine [cytosol] + phosphate [cytosol]
   Genes: 985002.3.2518_28.peg or 985002.3.2519_27.peg or 985002.3.2520_26.peg or 985002.3.412_23.peg or 985002.3.413_24.peg or 985002.3.414_25.peg or 985002.3.767_23.peg or 985002.3.768_24.peg or 985002.3.769_25.peg or 985002.3.887_23.peg

115. L-methionine reversible transport via proton symport
   H+ [extracellular space] + L-methionine [extracellular space] <=> H+ [cytosol] + L-methionine [cytosol]
   Genes: 985002.3.2161.peg

116. Menaquinone Secretion/ Uptake (Menaquinone 8)
   Menaquinone 8 [cytosol] <=> Menaquinone 8 [extracellular space]

117. mannitol transport via PEP:Pyr PTS
   D-Mannitol [extracellular space] + Phosphoenolpyruvate [cytosol] => D-Mannitol 1-phosphate [cytosol] + Pyruvate [cytosol]
   Genes: unknown gene and ptsP and SAMSHR1132_RS10565 and SAMSHR1132_RS10565 and SAMSHR1132_RS10575

118. manganese transport via ABC system, EC 3.6.3.35
   ATP [cytosol] + H2O [cytosol] + Mn2+ [extracellular space] => ADP [cytosol] + H+ [cytosol] + Mn2+ [cytosol] + phosphate [cytosol]
   Genes: SAMSHR1132_RS03060 and mntC and SAMSHR1132_RS03065 and unknown gene

119. manganese transport in via proton symport
   H+ [extracellular space] + Mn2+ [extracellular space] => H+ [cytosol] + Mn2+ [cytosol]
   Genes: SAMSHR1132_RS04980

120. sodium transport out via proton antiport
   H+ [extracellular space] + Sodium [cytosol] => H+ [cytosol] + Sodium [extracellular space]
   Genes: (SAMSHR1132_RS03035 or SAMSHR1132_RS04490 or SAMSHR1132_RS12035) or (nhaC and (SAMSHR1132_RS12035 or SAMSHR1132_RS03035 or SAMSHR1132_RS04490))

121. Transport of Ammonium ion, EC 3.2.1.18
   Ammonium [extracellular space] <=> Ammonium [cytosol]

122. nickel transport via ABC system, EC 3.6.3.24
   ATP [cytosol] + H2O [cytosol] + nickel [extracellular space] => ADP [cytosol] + H+ [cytosol] + nickel [cytosol] + phosphate [cytosol]
   Genes: SAMSHR1132_RS13375

123. NMN permease
   NMN [extracellular space] => NMN [cytosol]

124. nitrate transport in via proton symport
   H+ [extracellular space] + Nitrate [extracellular space] => H+ [cytosol] + Nitrate [cytosol]
   Genes: SAMSHR1132_RS11765

125. nitrate transport in via nitrite antiport
   Nitrite [cytosol] + Nitrate [extracellular space] => Nitrite [extracellular space] + Nitrate [cytosol]
   Genes: 985002.3.2226_9.peg

126. O2 transport in via diffusion
   O2 [extracellular space] => O2 [cytosol]

127. Lead (Pb+2) ABC transporter
   ATP [cytosol] + H2O [cytosol] + Lead [cytosol] => ADP [cytosol] + H+ [cytosol] + Lead [extracellular space] + phosphate [cytosol]
   Genes: SAMSHR1132_RS12615

128. pimelate transport via diffusion, reversible
   Pimelate [extracellular space] <=> Pimelate [cytosol]

129. phosphate transport via ABC system, EC 3.6.3.27
   ATP [cytosol] + H2O [cytosol] + phosphate [extracellular space] => ADP [cytosol] + H+ [cytosol] + 2 phosphate [cytosol]
   Genes: SAMSHR1132_RS06455 and pstA and pstB and pstC

130. PIt6b irreversible
   H+ [extracellular space] + phosphate [extracellular space] => H+ [cytosol] + phosphate [cytosol]
   Genes: SAMSHR1132_RS03220

131. PIt7ir
   3 Sodium [extracellular space] + phosphate [extracellular space] => 3 Sodium [cytosol] + phosphate [cytosol]
   Genes: SAMSHR1132_RS00415

132. Pantothenate sodium symporter
   Sodium [extracellular space] + (R)-Pantothenate [extracellular space] => Sodium [cytosol] + (R)-Pantothenate [cytosol]
   Genes: 985002.3.1760_1.peg

133. Diphosphate export via proton symport
   H+ [cytosol] + Diphosphate [cytosol] => H+ [extracellular space] + Diphosphate [extracellular space]
   Genes: SAMSHR1132_RS03220

134. Transport of Proline via Pat4
   L-proline [extracellular space] <=> L-proline [cytosol]
   Genes: SAMSHR1132_RS02750

135. L proline transport in via proton symport
   H+ [extracellular space] + L-proline [extracellular space] => H+ [cytosol] + L-proline [cytosol]
   Genes: SAMSHR1132_RS02750

136. Na+/Proline-L Symporter
   Sodium [extracellular space] + L-proline [extracellular space] => Sodium [cytosol] + L-proline [cytosol]
   Genes: putP

137. Putrescine-ABC transport, EC 3.6.3.31
   ATP [cytosol] + H2O [cytosol] + Putrescine [extracellular space] => ADP [cytosol] + H+ [cytosol] + phosphate [cytosol] + Putrescine [cytosol]
   Genes: SAMSHR1132_RS04950 and SAMSHR1132_RS04955 and unknown gene and SAMSHR1132_RS04965 and unknown gene and SAMSHR1132_RS04960 and unknown gene

138. riboflavin transport in via proton symport reversible
   H+ [extracellular space] + Riboflavin [extracellular space] <=> H+ [cytosol] + Riboflavin [cytosol]
   Genes: SAMSHR1132_RS06945

139. Riboflavin Transport (ATP Dependent)
   ATP [cytosol] + H2O [cytosol] + Riboflavin [extracellular space] => ADP [cytosol] + H+ [cytosol] + phosphate [cytosol] + Riboflavin [cytosol]
   Genes: 985002.3.1332.peg

140. salicin transport via PEP:Pyr PTS
   Phosphoenolpyruvate [cytosol] + Salicin [extracellular space] => Pyruvate [cytosol] + Salicin 6-phosphate [cytosol]
   Genes: unknown genes and ptsP and unknown gene

141. D sorbitol transport via PEPPyr PTS
   Phosphoenolpyruvate [cytosol] + D-glucitol [extracellular space] => Pyruvate [cytosol] + D-Sorbitol 6-phosphate [cytosol]
   Genes: unknown genes and ptsP

142. L-serine reversible transport via proton symport
   H+ [extracellular space] + L-serine [extracellular space] <=> H+ [cytosol] + L-serine [cytosol]
   Genes: SAMSHR1132_RS08080 or SAMSHR1132_RS01205 or SAMSHR1132_RS12030

143. Siroheme transport via ABC system
   ATP [cytosol] + H2O [cytosol] + Siroheme [extracellular space] => ADP [cytosol] + H+ [cytosol] + phosphate [cytosol] + Siroheme [cytosol]

144. sulfate transport in via proton symport
   H+ [extracellular space] + sulfate [extracellular space] <=> H+ [cytosol] + sulfate [cytosol]

145. spermidine transport via ABC system, EC 3.6.3.31
   ATP [cytosol] + H2O [cytosol] + Spermidine [extracellular space] => ADP [cytosol] + H+ [cytosol] + phosphate [cytosol] + Spermidine [cytosol]
   Genes: unknown gene and SAMSHR1132_RS04965 and SAMSHR1132_RS04955 and SAMSHR1132_RS04950 and unknown genes and SAMSHR1132_RS04960

146. succinate transport via proton symport
   H+ [extracellular space] + Succinate [extracellular space] <=> H+ [cytosol] + Succinate [cytosol]

147. sucrose transport via PEP:Pyr PTS, EC 2.7.1.69
   Phosphoenolpyruvate [cytosol] + Sucrose [extracellular space] => Pyruvate [cytosol] + Sucrose 6-phosphate [cytosol]
   Genes: ptsP and unknown gene and SAMSHR1132_RS11720 and SAMSHR1132_RS11720

148. Thymidine Transport in via Proton Symport Reversible
   H+ [extracellular space] + Thymidine [extracellular space] <=> H+ [cytosol] + Thymidine [cytosol]
   Genes: SAMSHR1132_RS02490

149. Thymidine Transport in via Sodium Symport
   Sodium [extracellular space] + Thymidine [extracellular space] => Sodium [cytosol] + Thymidine [cytosol]
   Genes: SAMSHR1132_RS01480

150. thiamine transport via ABC system
   ATP [cytosol] + H2O [cytosol] + Thiamin [extracellular space] => ADP [cytosol] + H+ [cytosol] + phosphate [cytosol] + Thiamin [cytosol]
   Genes: unknown gene and SAMSHR1132_RS04840 and SAMSHR1132_RS04835

151. trehalose transport via PEP:Pyr PTS, EC 2.7.1.69
   Phosphoenolpyruvate [cytosol] + Trehalose [extracellular space] => Pyruvate [cytosol] + alpha,alpha-Trehalose 6-phosphate [cytosol]
   Genes: treP and unknown gene and ptsP and treP

152. uracil transport in via proton symport
   H+ [extracellular space] + uracil [extracellular space] => H+ [cytosol] + uracil [cytosol]
   Genes: SAMSHR1132_RS05450

153. Urea Transport via Facilitate Diffusion
   Urea [extracellular space] <=> Urea [cytosol]
   Genes: yut

154. Uridine Transport in via Proton Symport Reversible
   H+ [extracellular space] + Uridine [extracellular space] <=> H+ [cytosol] + Uridine [cytosol]
   Genes: SAMSHR1132_RS02490

155. Uridine Transport in via Sodium Symport
   Sodium [extracellular space] + Uridine [extracellular space] => Sodium [cytosol] + Uridine [cytosol]
   Genes: SAMSHR1132_RS01480

156. L-valine reversible transport via proton symport
   H+ [extracellular space] + L-valine [extracellular space] <=> H+ [cytosol] + L-valine [cytosol]
   Genes: brnQ2 or brnQ3 or brnQ1

157. L-Valine Transport in via Sodium Symport
   Sodium [extracellular space] + L-valine [extracellular space] => Sodium [cytosol] + L-valine [cytosol]
   Genes: 985002.3.1258_27.peg or 985002.3.164_27.peg or 985002.3.283_27.peg

158. xanthine transport in via proton symport
   H+ [extracellular space] + Xanthine [extracellular space] => H+ [cytosol] + Xanthine [cytosol]
   Genes: 985002.3.364.peg

159. zinc transport via ABC system, EC 3.6.3.5
   ATP [cytosol] + H2O [cytosol] + Zinc [extracellular space] => ADP [cytosol] + H+ [cytosol] + phosphate [cytosol] + Zinc [cytosol]
   Genes: unknown gene and SAMSHR1132_RS07310 and SAMSHR1132_RS07315

160. Major Facilitator (Mfs) Tcdb:2.A.18.6.3
   L-glutamate [extracellular space] + Sodium [extracellular space] => L-glutamate [cytosol] + Sodium [cytosol]
   Genes: gltS

161. Y+Lat2 Utilized Transport
   L-arginine [extracellular space] + Ornithine [cytosol] <=> L-arginine [cytosol] + Ornithine [extracellular space]
   Genes: 985002.3.1020.peg or 985002.3.2465.peg

162. Major Facilitator(MFS) TCDB:2.A.1.14.6
   Chloride [extracellular space] <=> Chloride [cytosol]

163. 7-Aminoclonazepam transport, reversible, hypothetical reaction
   7-Aminoclonazepam [extracellular space] <=> 7-Aminoclonazepam [cytosol]

164. 7-Amino Nitrozepam transport, reversible, hypothetical reaction
   7-Amino Nitrozepam [extracellular space] <=> 7-Amino Nitrozepam [cytosol]

165. Chloramphenicol transport, reversible, hypothetical reaction
   Chloramphenicol [extracellular space] <=> Chloramphenicol [cytosol]

166. Clonazepam transport, reversible, hypothetical reaction
   Clonazepam [extracellular space] <=> Clonazepam [cytosol]

167. Nitrosochloramphenicol transport, reversible, hypothetical reaction
   Nitrosochloramphenicol [extracellular space] <=> Nitrosochloramphenicol [cytosol]

168. Nitrazepam transport, reversible, hypothetical reaction
   Nitrazepam, Benzalin, Neozepam [extracellular space] <=> Nitrazepam, Benzalin, Neozepam [cytosol]

169. Copper transport via ABC system, EC 3.6.3.4
   ATP [cytosol] + Cu2+ [extracellular space] + H2O [cytosol] => ADP [cytosol] + Cu2+ [cytosol] + H+ [cytosol] + phosphate [cytosol]
   Genes: SAMSHR1132_RS12615

170. Copper export via ATPase, EC 3.6.3, 3.6.3.4
   ATP [cytosol] + Cu2+ [cytosol] + H2O [cytosol] => ADP [cytosol] + Cu2+ [extracellular space] + H+ [cytosol] + phosphate [cytosol]
   Genes: SAMSHR1132_RS12615

171. H+/K+ Gastric/Non-Gastric P-ATPase And ABC ATPase, EC 3.6.3.10, 3.6.3.12
   ATP [cytosol] + H2O [cytosol] + potassium [extracellular space] => ADP [cytosol] + H+ [extracellular space] + potassium [cytosol] + phosphate [cytosol]
   Genes: kdpB or kdpA or kdpC

172. potassium transport via uniport reversible (facilitated diffusion)
   potassium [extracellular space] <=> potassium [cytosol]

173. potassium proton antiporter irreversible
   H+ [extracellular space] + potassium [cytosol] => H+ [cytosol] + potassium [extracellular space]
   Genes: SAMSHR1132_RS04895

174. ammonium transport out via K+ antiport
   potassium [cytosol] + Ammonium [extracellular space] => potassium [extracellular space] + Ammonium [cytosol]
   Genes: SAMSHR1132_RS09910

175. magnesium transport via ABC system, EC 3.6.3.2
   ATP [cytosol] + H2O [cytosol] + magnesium [extracellular space] => ADP [cytosol] + H+ [cytosol] + magnesium [cytosol] + phosphate [cytosol]

176. magnesium transport in/out via permease (no H+)
   magnesium [cytosol] <=> magnesium [extracellular space]
   Genes: corA or SAMSHR1132_RS11715

177. D-ribose transport out via ABC system
   ATP [cytosol] + H2O [cytosol] + D-ribose [cytosol] => ADP [cytosol] + H+ [cytosol] + phosphate [cytosol] + D-ribose [extracellular space]
   Genes: rbsD and unknown genes

178. D-ribose transport via ABC system, EC 3.6.3.17
   ATP [cytosol] + H2O [cytosol] + D-ribose [extracellular space] => ADP [cytosol] + H+ [cytosol] + phosphate [cytosol] + D-ribose [cytosol]
   Genes: (unknown gene and rbsD and unknown genes or rbsU